Organism: Miscanthus sinensis
Source: MapMan bin assignment (PLAZA 5.0)

Genes assigned to this bin (2):
- Misin13G072100
- Misin07G150600

MapMan bin: Nucleotide metabolism > pyrimidines > de novo biosynthesis > aspartate transcarbamoylase
Identifier: 6.2.1.2
Parent bin: Nucleotide metabolism > pyrimidines > de novo biosynthesis
